A KEGG organism pathway
Organism: Acidithiobacillus ferrivorans (Prokaryotes > Bacteria > other Pseudomonadota > Acidithiobacillus)
Projected from a reference pathway through KEGG orthologs, so not all of it need apply to this organism.

Reactions
  di-trans,poly-cis-Undecaprenyl diphosphate => di-trans,poly-cis-Undecaprenyl phosphate. di-trans,poly-cis-Undecaprenyl diphosphate + H2O <=> di-trans,poly-cis-Undecaprenyl phosphate + Orthophosphate (R05627, EC 3.6.1.27). Catalysed by undecaprenyl-diphosphatase: Acife_1022.
  UDP-D-glucose + 1,2-Diacyl-sn-glycerol => alpha-Glc-DAG. UDP-D-glucose + 1,2-Diacyl-sn-glycerol <=> UDP + alpha-Glc-DAG (R12902, EC 2.4.1.337). Catalysed by 1,2-diacylglycerol 3-alpha-glucosyltransferase: Acife_1706.

This pathway is Teichoic acid biosynthesis - Acidithiobacillus ferrivorans.
KEGG pathway afi00552
Class: Metabolism > Glycan biosynthesis and metabolism
